Menaquinone biosynthesis in Thermodesulfobacterium geofontis OPF15

Genome GCF_000215975.1 (Thermodesulfobacteriota); 5 of 12 orthologous groups present.

- MenE/FadK, O-succinylbenzoic acid-CoA ligase (COG0318; EC 6.2.1.26): TOPB45_RS06525 (WP_013910042.1, 508 aa), TOPB45_RS06710 (WP_013910079.1, 545 aa)
- FadM, 1,4-dihydroxy-2-naphthoyl-CoA hydrolase (COG0824; EC 3.1.2.28): TOPB45_RS01490 (WP_013909098.1, 134 aa)
- MqnA, Chorismate dehydratase (COG1427; EC 4.2.1.151): TOPB45_RS08480 (WP_013909085.1, 278 aa)
- MtnN, Futalosine hydrolase (COG0775; EC 3.2.2.26): TOPB45_RS00590 (WP_013908932.1, 208 aa)
- MqnD, 1,4-dihydroxy-6-naphtoate synthase (COG2107; EC 4.1.-.-): TOPB45_RS00595 (WP_013908933.1, 275 aa)
Not found in this genome: MenF (COG1169), MenD (COG1165), MenH (COG0596), MenC (COG1441), MenB (COG0447), MenA (COG1575), Add (COG1816)
